A KEGG organism pathway
Organism: Paenimyroides ceti (Prokaryotes > Bacteria > Bacteroidota > Paenimyroides)
The steps and any description are KEGG's general ones. This genome's genes are matched to them by orthology.
Only part of this genome's gene assignments is listed here.

[Reactions]
* D-Fructose 6-phosphate => D-Glucosamine 6-phosphate. L-Glutamine + D-Fructose 6-phosphate <=> L-Glutamate + D-Glucosamine 6-phosphate (R00768, EC 2.6.1.16). Catalysed by glutamine---fructose-6-phosphate transaminase (isomerizing): glmS (ACKVMI_09740).
* UDP-glucose <=> UDP-alpha-D-galactose (R00291, EC 5.1.3.2). Catalysed by UDP-glucose 4-epimerase: galE (ACKVMI_06075).

The pathway described above: Amino sugar and nucleotide sugar metabolism - Paenimyroides ceti
KEGG pathway pcet00520
Class: Metabolism > Glycan biosynthesis and metabolism
